Pathway: Two-component system - Endozoicomonas sp. SCSIO W0465
KEGG pathway enw02020
Organism: Endozoicomonas sp. SCSIO W0465 (Prokaryotes > Bacteria > other Gammaproteobacteria > Endozoicomonas)
Genes are placed on KEGG's reference pathway by orthology. The organism may not use every step.
Class: Environmental Information Processing > Signal transduction

## Interactions and regulation (reference wiring, genes placed by orthology)
- Key: -> activation, -| inhibition, => induced expression, =| repressed expression, --- binding, -+- dissociation, ..> indirect effect, -/- lost interaction, ... state change.
- Orthophosphate is linked to phoR (relation type not given)
- phoR -> phoB (phosphorylation)
- Nitrate/Nitrite is linked to MJO57_19360 [narX] (relation type not given)
- MJO57_19360 [narX] -> narL/MJO57_08200 [narL] (phosphorylation)
- narL/MJO57_08200 [narL] =| frdA; MJO57_24670 [frdB]; MJO57_24660 [frdC]; MJO57_24655 [frdD]
- MJO57_08130 [rstB] -> MJO57_08135 [rstA] (phosphorylation)
- MJO57_23340 [cpxA] -> MJO57_23345 [cpxR] (phosphorylation)
- MJO57_23345 [cpxR] => MJO57_13435 [degP]
- Nitrogen is linked to glnL (relation type not given)
- glnL -> glnG (phosphorylation)
- glnG => glnA/MJO57_23580 [glnA]
- the complex of MJO57_00435 [pilJ] + MJO57_00430 [chpA] + MJO57_00440 [pilI] -> MJO57_00450 [pilG]; pilH (phosphorylation)
- MJO57_31745 [algZ] -> MJO57_31750 [algR] (phosphorylation)
- Oxygen is linked to MJO57_07065 [fixL] (relation type not given)
- MJO57_06825 [regB] -> MJO57_06830 [regA] (phosphorylation)
- MJO57_06830 [regA] => petA; MJO57_26615 [CYTB]; MJO57_26620 [CYC1]; ccoN; ccoO; MJO57_22980 [ccoQ]; ccoP; MJO57_17930 [cydA]; cydB; cydX
- flgM/MJO57_12740 [flgM] -| fliA/MJO57_10765 [fliA]

## Genes
- phoR (MJO57_28305): phosphate regulon sensor histidine kinase PhoR [K07636; EC 2.7.13.3]
- phoB (MJO57_28300): phosphate regulon transcriptional regulator PhoB [K07657]
- MJO57_01705: phosphate ABC transporter substrate-binding protein PstS family protein [K02040]
- pstS (MJO57_17705): phosphate ABC transporter substrate-binding protein PstS [K02040]
- MJO57_23340: ATP-binding protein [K07640; EC 2.7.13.3]
- MJO57_23345: response regulator [K07662]
- MJO57_08130: ATP-binding protein [K07639; EC 2.7.13.3]
- MJO57_08135: winged helix-turn-helix domain-containing protein [K07661]
- MJO57_13435: DegQ family serine endoprotease [K04771; EC 3.4.21.107]
- MJO57_05400: flagellin [K02406]
- MJO57_08980: flagellin [K02406]
- fliA (MJO57_05430): RNA polymerase sigma factor FliA [K02405]
- MJO57_10765: RNA polymerase sigma factor FliA [K02405]
- motA (MJO57_05435): flagellar motor stator protein MotA [K02556]
- motA (MJO57_09010): flagellar motor stator protein MotA [K02556]
- MJO57_32355: COX15/CtaA family protein [K02259; EC 1.17.99.9]
- dnaA (MJO57_00005): chromosomal replication initiator protein DnaA [K02313]
- ddpX (MJO57_20065): D-alanyl-D-alanine dipeptidase [K08641; EC 3.4.13.22]
- ddpX (MJO57_20075): D-alanyl-D-alanine dipeptidase [K08641; EC 3.4.13.22]
- MJO57_08470: anaerobic C4-dicarboxylate transporter family protein [K07792]
- MJO57_02600: NAD-dependent malic enzyme [K00027; EC 1.1.1.38]
- MJO57_02605: NAD-dependent malic enzyme [K00027; EC 1.1.1.38]
- MJO57_31745: histidine kinase [K08082; EC 2.7.13.3]
- MJO57_31750: LytTR family DNA-binding domain-containing protein [K08083]
- MJO57_19360: histidine kinase [K07673; EC 2.7.13.3]
- MJO57_08200: response regulator transcription factor [K07684]
- narL (MJO57_19355): two-component system response regulator NarL [K07684]
- frdA (MJO57_24675): fumarate reductase (quinol) flavoprotein subunit [K00244; EC 1.3.5.1]
- MJO57_24670: succinate dehydrogenase/fumarate reductase iron-sulfur subunit [K00245; EC 1.3.5.1]
- MJO57_24660: hypothetical protein [K00246]
- MJO57_24655: fumarate reductase subunit D [K00247]
- MJO57_15585: response regulator [K07689]
- glnD (MJO57_17880): [protein-PII] uridylyltransferase [K00990; EC 2.7.7.59]
- glnL (MJO57_02180): nitrogen regulation protein NR(II) [K07708; EC 2.7.13.3]
- glnG (MJO57_02190): nitrogen regulation protein NR(I) [K07712]
- glnA (MJO57_02170): glutamate--ammonia ligase [K01915; EC 6.3.1.2]
- MJO57_23580: glutamine synthetase family protein [K01915; EC 6.3.1.2]
- MJO57_02670: sigma-54 dependent transcriptional regulator [K07713]
- MJO57_30015: CoA transferase subunit A [K01034; EC 2.8.3.8, 2.8.3.9]
- MJO57_17470: acetyl-CoA C-acyltransferase [K00626; EC 2.3.1.9]
- MJO57_08750: RNA polymerase factor sigma-54 [K03092]
- MJO57_04870: protein-glutamate O-methyltransferase CheR [K00575; EC 2.1.1.80]
- MJO57_00435: methyl-accepting chemotaxis protein [K02660]
- MJO57_00440: chemotaxis protein CheW [K02659]
- MJO57_00430: Hpt domain-containing protein [K06596]
- MJO57_00450: response regulator [K02657]
- pilH (MJO57_00445): twitching motility response regulator PilH [K02658]
- MJO57_00425: chemotaxis protein CheW [K06598]
- MJO57_08160: TRAP transporter substrate-binding protein [K11688]
- MJO57_08165: TRAP transporter small permease subunit [K11689]
- MJO57_08170: TRAP transporter large permease subunit [K11690]
- MJO57_07065: response regulator [K14986; EC 2.7.13.3]
- MJO57_10680: sigma-54 dependent transcriptional regulator [K10941]
- glsA (MJO57_21750): glutaminase A [K01425; EC 3.5.1.2]
- MJO57_06825: ATP-binding protein [K15011; EC 2.7.13.3]
- MJO57_06830: response regulator [K15012]
- petA (MJO57_26610): ubiquinol-cytochrome c reductase iron-sulfur subunit [K00411; EC 7.1.1.8]
- MJO57_26615: cytochrome b N-terminal domain-containing protein [K00412]
- MJO57_26620: cytochrome c1 [K00413]
- ccoN (MJO57_22990): cytochrome-c oxidase, cbb3-type subunit I [K00404; EC 7.1.1.9]
- ccoO (MJO57_22985): cytochrome-c oxidase, cbb3-type subunit II [K00405]
- MJO57_22980: cbb3-type cytochrome c oxidase subunit 3 [K00407]
- ccoP (MJO57_22975): cytochrome-c oxidase, cbb3-type subunit III [K00406]
- MJO57_17930: cytochrome ubiquinol oxidase subunit I [K00425; EC 7.1.1.7]
- cydB (MJO57_17935): cytochrome d ubiquinol oxidase subunit II [K00426; EC 7.1.1.7]
- cydX (MJO57_17940): cytochrome bd-I oxidase subunit CydX [K00424; EC 7.1.1.7]
- MJO57_23890: TolC family outer membrane protein [K12340]
- MJO57_19910: low molecular weight phosphotyrosine protein phosphatase [K25307; EC 3.1.3.48]
- flgM (MJO57_05290): flagellar biosynthesis anti-sigma factor FlgM [K02398]
- MJO57_12740: flagellar biosynthesis anti-sigma factor FlgM [K02398]
